L-rhamnose metabolism in Intestinirhabdus alba

Class: Carbohydrate metabolism. Proteins placed by automatic annotation (unreviewed entries).

Member: L-rhamnose mutarotase (EC 5.1.3.32). Genes: rhaM (GJV78_12200, A0A6L6IQD7)
  alpha-L-rhamnose = beta-L-rhamnose [RHEA:25584]
